One subsystem of YL32 (AGStecher/OMM12-Resource), a genome-scale metabolic model of Enterocloster clostridioformis: 25 reactions and 6 genes.

reaction | equation | compartment | EC | gene rule | PMID
Acetyl-CoA:acetyl-CoA C-acetyltransferase | 2 Acetyl-CoA <-> CoA + Acetoacetyl-CoA | cytosol | 2.3.1.16, 2.3.1.9 | QQQ98115_1 or QQR01420_1 | -
(S)-3-Hydroxybutanoyl-CoA:NAD+ oxidoreductase | NAD + (S)-3-Hydroxybutyryl-CoA <-> H+ + NADH + Acetoacetyl-CoA | cytosol | 1.1.1.35 | QQQ98114_1 or QQR01418_1 | -
butanoyl-CoA:acetyl-CoA C-butanoyltransferase | Acetyl-CoA + Butyryl-CoA <-> CoA + 3-Oxohexanoyl-CoA | cytosol | 2.3.1.9, 2.3.1.16 | QQQ98115_1 | -
(S)-Hydroxyhexanoyl-CoA:NAD+ oxidoreductase | NAD + (S)-Hydroxyhexanoyl-CoA <-> H+ + NADH + 3-Oxohexanoyl-CoA | cytosol | 1.1.1.35 | QQQ98114_1 or QQR01418_1 | -
Glutaryl-CoA:(acceptor) 2,3-oxidoreductase (decarboxylating) | H+ + FAD + Glutaryl-CoA -> CO2 + Crotonyl-CoA + FADH2 | cytosol | 1.3.8.6 | QQR01417_1 | -
(S)-3-Hydroxybutanoyl-CoA hydro-lyase | (S)-3-Hydroxybutyryl-CoA <-> H2O + Crotonyl-CoA | cytosol | 4.2.1.150 | QQR01419_1 | -
(3R)-3-Hydroxybutanoyl-CoA hydro-lyase | (R)-3-Hydroxybutanoyl-CoA <-> H2O + Crotonyl-CoA | cytosol | 4.2.1.150 | QQR01419_1 | -
rxn03874 | H2O + H+ + Crotonyl-CoA <-> 3-Hydroxybutanoyl-CoA | cytosol | 4.2.1.150 | QQR01419_1 | -
(S)-3-Hydroxyhexadecanoyl-CoA:NAD+ oxidoreductase | NAD + (S)-3-Hydroxyhexadecanoyl-CoA <-> H+ + NADH + 3-Oxopalmitoyl-CoA | cytosol | 1.1.1.35 | QQQ98114_1 or QQR01418_1 | -
(S)-3-Hydroxydodecanoyl-CoA:NAD+ oxidoreductase | NAD + (S)-3-Hydroxydodecanoyl-CoA <-> H+ + NADH + 3-Oxododecanoyl-CoA | cytosol | 1.1.1.35 | QQQ98114_1 or QQR01418_1 | -
(S)-Hydroxydecanoyl-CoA:NAD+ oxidoreductase | NAD + (S)-Hydroxydecanoyl-CoA <-> H+ + NADH + 3-Oxodecanoyl-CoA | cytosol | 1.1.1.35 | QQQ98114_1 or QQR01418_1 | -
(S)-Hydroxyoctanoyl-CoA:NAD+ oxidoreductase | NAD + (S)-Hydroxyoctanoyl-CoA <-> H+ + NADH + 3-Oxooctanoyl-CoA | cytosol | 1.1.1.35 | QQQ98114_1 or QQR01418_1 | -
3alpha,7alpha,24-trihydroxy-5beta-cholestanoyl-CoA:NAD+ oxidoreductase | NAD + 3alpha,7alpha,24-Trihydroxy-5beta-cholestanoyl-CoA <-> H+ + NADH + 3alpha,7alpha-Dihydroxy-5beta-24-oxocholestanoyl-CoA | cytosol | 1.1.1.35 | QQQ98114_1 or QQR01418_1 | -
3alpha,7alpha,12alpha,24-tetrahydroxy-5beta-cholestanoyl-CoA:NAD+ oxidoreductase | NAD + 3alpha,7alpha,12alpha,24-Tetrahydroxy-5beta-cholestanoyl-CoA <-> H+ + NADH + 3alpha,7alpha,12alpha-Trihydroxy-5beta-24-oxocholestanoyl-CoA | cytosol | 1.1.1.35 | QQQ98114_1 or QQR01418_1 | -
3alpha,7alpha,12alpha,24-tetrahydroxy-5beta-cholestanoyl-CoA:NAD+ oxidoreductase | NAD + (24R,25R)-3alpha,7alpha,12alpha,24-Tetrahydroxy-5beta-cholestan-26- oyl-CoA <-> H+ + NADH + 3alpha,7alpha,12alpha-Trihydroxy-5beta-24-oxocholestanoyl-CoA | cytosol | 1.1.1.35 | QQQ98114_1 or QQR01418_1 | -
(3S)-3-Hydroxyacyl-CoA:NAD+ oxidoreductase | NAD + (Hydroxymethylphenyl)succinyl-CoA <-> H+ + NADH + Benzoylsuccinyl-CoA | cytosol | 1.1.1.35 | QQQ98114_1 or QQR01418_1 | -
(S)-3-hydroxyacyl-CoA:NAD+ oxidoreductase | H+ + NADH + 3-Oxoadipyl-CoA -> NAD + (3S)-3-Hydroxyadipyl-CoA | cytosol | 1.1.1.35 | QQQ98114_1 or QQR01418_1 | -
(3S)-3-Hydroxyacyl-CoA:NAD+ oxidoreductase | NAD + (S)-3-Hydroxyacyl-CoA <-> H+ + NADH + 3-Oxoacyl-CoA | cytosol | 1.1.1.35 | QQQ98114_1 or QQR01418_1 | -
(S)-3-Hydroxytetradecanoyl-CoA:NAD+ oxidoreductase | H+ + NADH + 3-Oxotetradecanoyl-CoA -> NAD + (S)-3-Hydroxytetradecanoyl-CoA | cytosol | 1.1.1.35 | QQQ98114_1 or QQR01418_1 | -
rxn07680 | NAD + 3-Hydroxy-OPC8-CoA <-> H+ + NADH + 3-Oxo-OPC8-CoA | cytosol | 1.1.1.35 | QQQ98114_1 or QQR01418_1 | -
rxn07684 | NAD + 3-Hydroxy-OPC6-CoA <-> H+ + NADH + 3-Oxo-OPC6-CoA | cytosol | 1.1.1.35 | QQQ98114_1 or QQR01418_1 | -
rxn07688 | NAD + 3-Hydroxy-OPC4-CoA <-> H+ + NADH + 3-Oxo-OPC4-CoA | cytosol | 1.1.1.35 | QQQ98114_1 or QQR01418_1 | -
3-hydroxy-5-methylhex-4-enoyl-CoA:NAD+ oxidoreductase | NAD + 3-Hydroxy-5-methylhex-4-enoyl-CoA <-> H+ + NADH + 5-Methyl-3-oxo-4-hexenoyl-CoA | cytosol | 1.1.1.35 | QQQ98114_1 or QQR01418_1 | -
3-hydroxyacyl-CoA dehydrogenase (3-oxooctadecanoyl-CoA) | NAD + (S)-3-Hydroxyoctadecanoyl-CoA -> H+ + NADH + 3-Oxostearoyl-CoA | cytosol | 1.1.1.35 | QQQ98114_1 or QQR01418_1 | -
3-Hydroxy-2-methylpropanoate:NAD+ oxidoreductase | NAD + (2R)-3-hydroxy-2-methylpropanoate <-> H+ + NADH + (2S)-2-methyl-3-oxopropanoate | cytosol | 1.1.1.35 | QQQ98114_1 or QQR01418_1 | -

Subsystem: glutaryl-CoA degradation